Organism: Caldimonas thermodepolymerans. Proteins placed by automatic annotation (unreviewed entries).

Sub-pathway: UDP-alpha-D-glucuronate from UDP-alpha-D-glucose
Step 1 of 1: UDP-glucose 6-dehydrogenase (EC 1.1.1.22). Genes: C1702_02830 (A0A2S5T8T4)
  UDP-alpha-D-glucose + 2 NAD(+) + H2O = UDP-alpha-D-glucuronate + 2 NADH + 3 H(+) [RHEA:23596]

Pathway: UDP-alpha-D-glucuronate biosynthesis (nucleotide-sugar biosynthesis) in Caldimonas thermodepolymerans.
